Gut microbiome atlas model msp_1948: Valine, leucine and isoleucine biosynthesis
Organism: Faecalicatena orotica (metagenomic species pangenome msp_1948)
10 reactions.
The model file names no subsystems; reactions are grouped by the subsystem or pathway that their identifiers have in BiGG, VMH, KEGG or MetaCyc, so a group may be only a fragment of its pathway.

1. 3-Carboxy-3-hydroxy-4-methylpentanoate 3-methyl-2-oxobutanoate-lyase (rxn00902), EC 2.3.3.13, 4.1.3.12
   H2O + Acetyl-CoA + 3-Methyl-2-oxobutanoate => CoA + H+ + 2-Isopropylmalate  (cytosol)

2. 2-Isopropylmalate hydro-lyase (rxn02789), EC 4.2.1.33
   2-Isopropylmalate <=> H2O + 2-Isopropylmaleate  (cytosol)

3. 3-Isopropylmalate hydro-lyase (rxn02811), EC 4.2.1.33
   3-Isopropylmalate <=> H2O + 2-Isopropylmaleate  (cytosol)

4. (R)-2-Methylmalate hydro-lyase (rxn02749), EC 4.2.1.35
   D-Citramalate <=> H2O + Citraconate  (cytosol)

5. rxn02751
   H2O + Citraconate <=> D-erythro-3-Methylmalate  (cytosol)

6. (R)-2,3-Dihydroxy-3-methylbutanoate:NADP+ oxidoreductase (rxn03068), EC 1.1.1.86
   NADPH + H+ + 2-Oxo-3-hydroxyisovalerate => NADP + 2,3-Dihydroxy-isovalerate  (cytosol)

7. 2-aceto-2-hydroxybutanoate synthase (rxn08043), EC 4.1.3.18
   Pyruvate + H+ + 2-Oxobutyrate => CO2 + 2-Aceto-2-hydroxybutanoate  (cytosol)

8. (S)-2-Aceto-2-hydroxybutanoate:NADP+ oxidoreductase (isomerizing) (rxn03436), EC 1.1.1.86, 5.4.99.3
   2-Aceto-2-hydroxybutanoate <=> (R)-3-Hydroxy-3-methyl-2-oxopentanoate  (cytosol)

9. (R)-2,3-Dihydroxy-3-methylpentanoate:NADP+ oxidoreductase (rxn03435), EC 1.1.1.86
   NADPH + H+ + (R)-3-Hydroxy-3-methyl-2-oxopentanoate => NADP + 2,3-Dihydroxy-3-methylvalerate  (cytosol)

10. (R)-2,3-Dihydroxy-3-methylpentanoate hydro-lyase (rxn03437), EC 4.2.1.9
   2,3-Dihydroxy-3-methylvalerate => H2O + 3MOP  (cytosol)